# Protein biosynthesis > ribosome biogenesis > small ribosomal subunit (SSU) > SSU processome > pre-40S ribosomal subunit nuclear assembly > pre-40S particle formation > chaperone *(TSR2)

Organism: Solanum tuberosum
Source: MapMan bin assignment (Mercator4 v7, UniTato)

Genes assigned to this bin (1):
- Soltu.DM.01G035940

Identifier: 17.1.3.2.2.7.3
Parent bin: Protein biosynthesis > ribosome biogenesis > small ribosomal subunit (SSU) > SSU processome > pre-40S ribosomal subunit nuclear assembly > pre-40S particle formation
